Pathway: Mismatch repair - Bacteroides caccae
KEGG pathway bcac03430
Organism: Bacteroides caccae (Prokaryotes > Bacteria > Bacteroidota > Bacteroides)
Projected from a reference pathway through KEGG orthologs, so not all of it need apply to this organism.
Class: Genetic Information Processing > Replication and repair

Genes:
  CGC64_03270: DNA mismatch repair protein MutS [K03555]
  CGC64_02235: DNA mismatch repair protein MutS [K03555]
  CGC64_09335: endonuclease MutS2 [K07456]
  CGC64_06030: DNA mismatch repair protein MutL [K03572]
  CGC64_12300: ATP-dependent DNA helicase [K03657; EC 5.6.2.4]
  CGC64_00555: helicase [K03657; EC 5.6.2.4]
  CGC64_06190: exodeoxyribonuclease VII large subunit [K03601; EC 3.1.11.6]
  xseB (CGC64_06195): exodeoxyribonuclease VII small subunit [K03602; EC 3.1.11.6]
  recJ (CGC64_06405): single-stranded-DNA-specific exonuclease RecJ [K07462; EC 3.1.-.-]
  CGC64_15780: single-stranded DNA-binding protein [K03111]
  CGC64_00285: DNA polymerase III subunit alpha [K02337; EC 2.7.7.7]
  dnaN (CGC64_15065): DNA polymerase III subunit beta [K02338; EC 2.7.7.7]
  CGC64_16310: DNA polymerase III subunit gamma/tau [K02343; EC 2.7.7.7]
  holA (CGC64_13700): DNA polymerase III subunit delta [K02340; EC 2.7.7.7]
  CGC64_05875: DNA polymerase III subunit delta [K02341; EC 2.7.7.7]
  CGC64_15470: DNA polymerase III subunit epsilon [K02342; EC 2.7.7.7]
  CGC64_15060: DNA polymerase III subunit epsilon [K02342; EC 2.7.7.7]
  CGC64_13725: NAD-dependent DNA ligase LigA [K01972; EC 6.5.1.2]
  CGC64_14265: DNA adenine methylase [K06223; EC 2.1.1.72]
